Purine metabolism in Lachancea thermotolerans
Subsystem of ecModel_batch_curated (Yeast-Species-GEMs, ec_Lachancea_thermotolerans_GEM), a genome-scale metabolic model of Lachancea thermotolerans. It holds 105 reactions and 50 genes.

1. adenosine kinase, EC 2.7.1.20
   adenosine + ATP => ADP + AMP + H+  (cytoplasm)
   Genes: ADO1 [C5DH49_LACTC]

2. adenosine monophosphate deaminase, EC 3.5.4.6
   AMP + H+ + H2O => ammonium + IMP  (cytoplasm)
   Genes: AMD1 [C5DM05_LACTC]

3. inosine monophosphate cyclohydrolase (reversible), EC 2.1.2.3, 3.5.4.10
   H2O + IMP => phosphoribosyl-formamido-carboxamide  (cytoplasm)
   Genes: ADE16 [YLR028C] or ADE17 [C5DI18_LACTC]

4. inosine monophosphate cyclohydrolase, EC 2.1.2.3, 3.5.4.10
   phosphoribosyl-formamido-carboxamide => H2O + IMP  (cytoplasm)
   Genes: ADE16 [YLR028C] or ADE17 [C5DI18_LACTC]

5. 5'-nucleotidase (IMP) (No1)
   H2O + IMP + 3.3347e-07 prot_C5DLS3 => inosine + phosphate  (cytoplasm)
   Genes: ISN1 [C5DLS3_LACTC]

6. inosine phosphorylase (No1)
   inosine + phosphate + 2.3343e-06 prot_C5E222 => alpha-D-ribose 1-phosphate(2-) + hypoxanthine  (cytoplasm)
   Genes: PNP1 [C5E222_LACTC]

7. phosphopentomutase, EC 5.4.2.2, 5.4.2.7
   alpha-D-ribose 1-phosphate(2-) => ribose-5-phosphate  (cytoplasm)
   Genes: PGM1 [C5DGF0_LACTC] or PGM2 [YMR105C] or PRM15 [C5DDU5_LACTC]

8. phosphoribosylpyrophosphate synthetase, EC 2.7.6.1
   ATP + ribose-5-phosphate => AMP + H+ + PRPP  (cytoplasm)
   Genes: (PRS1 [C5DFH0_LACTC] and PRS2 [YER099C]) or (PRS1 [C5DFH0_LACTC] and PRS3 [C5DGQ3_LACTC]) or (PRS1 [C5DFH0_LACTC] and PRS4 [C5DE68_LACTC]) or (PRS2 [YER099C] and PRS5 [C5DKQ1_LACTC]) or (PRS4 [C5DE68_LACTC] and PRS5 [C5DKQ1_LACTC])

9. adenine phosphoribosyltransferase, EC 2.4.2.7
   adenine + PRPP => AMP + diphosphate  (cytoplasm)
   Genes: APT1 [C5DLY2_LACTC]

10. guanine phosphoribosyltransferase, EC 2.4.2.8
   guanine + PRPP => diphosphate + GMP  (cytoplasm)
   Genes: HPT1 [C5DLR2_LACTC]

11. guanylate kinase, EC 2.7.4.8
   ATP + GMP => ADP + GDP  (cytoplasm)
   Genes: GUK1 [C5DLZ8_LACTC]

12. guanylate kinase (GMP:dATP), EC 2.7.4.8
   dATP + GMP => dADP + GDP  (cytoplasm)
   Genes: GUK1 [C5DLZ8_LACTC]

13. guanylate kinase (GMP:dATP) (reversible), EC 2.7.4.8
   dADP + GDP => dATP + GMP  (cytoplasm)
   Genes: GUK1 [C5DLZ8_LACTC]

14. nucleoside diphosphate kinase (No1)
   ATP + dADP + 1.0522e-06 prot_C5DCL3 => ADP + dATP  (cytoplasm)
   Genes: YNK1 [C5DCL3_LACTC]

15. hypoxanthine phosphoribosyltransferase (Hypoxanthine), EC 2.4.2.8
   hypoxanthine + PRPP => diphosphate + IMP  (cytoplasm)
   Genes: HPT1 [C5DLR2_LACTC]

16. adenylosuccinate synthase (No1)
   GTP + IMP + L-aspartate + 5.0505e-05 prot_C5DD42 => adenylo-succinate + GDP + 2 H+ + phosphate  (cytoplasm)
   Genes: ADE12 [PURA_LACTC]

17. adenylosuccinate lyase (No1)
   adenylo-succinate + 3.7037e-05 prot_C5DBK4 => AMP + fumarate  (cytoplasm)
   Genes: ADE13 [C5DBK4_LACTC]

18. adenylosuccinate lyase (reversible) (No1)
   AMP + fumarate + 9.5785e-05 prot_C5DBK4 => adenylo-succinate  (cytoplasm)
   Genes: ADE13 [C5DBK4_LACTC]

19. IMP dehydrogenase (No1)
   H2O + IMP + NAD + 0.00011292 prot_C5DFK7 => H+ + NADH + xanthosine-5-phosphate  (cytoplasm)

20. GMP synthase, EC 6.3.5.2
   ATP + H2O + L-glutamine + xanthosine-5-phosphate => AMP + diphosphate + GMP + 2 H+ + L-glutamate  (cytoplasm)
   Genes: GUA1 [C5DF65_LACTC]

21. phosphoribosylpyrophosphate amidotransferase (No1)
   H2O + L-glutamine + PRPP + 9.7982e-05 prot_C5DD99 => 5-phosphoribosylamine + diphosphate + L-glutamate  (cytoplasm)
   Genes: ADE4 [C5DD99_LACTC]

22. phosphoribosylglycinamidine synthetase, EC 6.3.3.1, 6.3.4.13
   5-phosphoribosylamine + ATP + L-glycine => 5-phospho-ribosyl-glycineamide + ADP + H+ + phosphate  (cytoplasm)
   Genes: ADE5,7 [C5DLI3_LACTC]

23. glycinamide ribotide transformylase, EC 2.1.2.2
   10-formyl-THF + 5-phospho-ribosyl-glycineamide => 5'-phosphoribosyl-N-formylglycineamide + H+ + THF  (cytoplasm)
   Genes: ADE8 [C5DLT0_LACTC]

24. 5'-phosphoribosylformyl glycinamidine synthetase, EC 6.3.5.3
   5'-phosphoribosyl-N-formylglycineamide + ATP + H2O + L-glutamine => 5'-phosphoribosyl-N-formylglycineamidine + ADP + H+ + L-glutamate + phosphate  (cytoplasm)
   Genes: ADE6 [C5DF96_LACTC]

25. phopshoribosylaminoimidazole synthetase, EC 6.3.3.1, 6.3.4.13
   5'-phosphoribosyl-N-formylglycineamidine + ATP => 5'-phosphoribosyl-5-aminoimidazole + ADP + 2 H+ + phosphate  (cytoplasm)
   Genes: ADE5,7 [C5DLI3_LACTC]

26. phosphoribosylaminoimidazole-carboxylase (No1)
   5'-phosphoribosyl-5-aminoimidazole + ATP + CO2 + H2O + 6.9444e-06 prot_C5DJD4 => ADP + H+ + phosphate + phosphoribosyl-carboxy-aminoimidazole  (cytoplasm)
   Genes: ADE2 [C5DJD4_LACTC]

27. phosphoribosyl amino imidazolesuccinocarbozamide synthetase, EC 6.3.2.6
   ATP + L-aspartate + phosphoribosyl-carboxy-aminoimidazole => 5'-phosphoribosyl-4-(N-succinocarboxamide)-5-aminoimidazole + ADP + H+ + phosphate  (cytoplasm)
   Genes: ADE1 [C5DIY2_LACTC]

28. adenylosuccinate lyase (AICAR) (No1)
   5'-phosphoribosyl-4-(N-succinocarboxamide)-5-aminoimidazole + 3.7037e-05 prot_C5DBK4 => AICAR + fumarate  (cytoplasm)
   Genes: ADE13 [C5DBK4_LACTC]

29. phosphoribosylaminoimidazolecarboxamide formyltransferase, EC 2.1.2.3, 3.5.4.10
   10-formyl-THF + AICAR => phosphoribosyl-formamido-carboxamide + THF  (cytoplasm)
   Genes: ADE16 [YLR028C] or ADE17 [C5DI18_LACTC]

30. phosphoribosylaminoimidazolecarboxamide formyltransferase (reversible), EC 2.1.2.3, 3.5.4.10
   phosphoribosyl-formamido-carboxamide + THF => 10-formyl-THF + AICAR  (cytoplasm)
   Genes: ADE16 [YLR028C] or ADE17 [C5DI18_LACTC]

31. phosphopentomutase (reversible), EC 5.4.2.2, 5.4.2.7
   ribose-5-phosphate => alpha-D-ribose 1-phosphate(2-)  (cytoplasm)
   Genes: PGM1 [C5DGF0_LACTC] or PGM2 [YMR105C] or PRM15 [C5DDU5_LACTC]

32. guanosine phosphorylase (reversible) (No1)
   alpha-D-ribose 1-phosphate(2-) + guanine + 1.7581e-06 prot_C5E222 => guanosine + phosphate  (cytoplasm)
   Genes: PNP1 [C5E222_LACTC]

33. guanosine phosphorylase (No1)
   guanosine + phosphate + 4.7081e-06 prot_C5E222 => alpha-D-ribose 1-phosphate(2-) + guanine  (cytoplasm)
   Genes: PNP1 [C5E222_LACTC]

34. inosine phosphorylase (reversible) (No1)
   alpha-D-ribose 1-phosphate(2-) + hypoxanthine + 2.1872e-06 prot_C5E222 => inosine + phosphate  (cytoplasm)
   Genes: PNP1 [C5E222_LACTC]

35. guanine deaminase, EC 3.5.4.3
   guanine + H+ + H2O => 9H-xanthine + ammonium  (cytoplasm)
   Genes: GUD1 [YDL238C]

36. adenylate cyclase, EC 4.6.1.1
   ATP => 3',5'-cyclic AMP + diphosphate  (cytoplasm)
   Genes: CYR1 [C5DCI4_LACTC]

37. 3',5'-cyclic-nucleotide phosphodiesterase (arm)
   3',5'-cyclic AMP + H2O => pmet_r_0033  (cytoplasm)
   Genes: PDE1 [C5DLG6_LACTC] or PDE2 [C5DFY9_LACTC]

38. 3',5'-cyclic-nucleotide phosphodiesterase (No1)
   pmet_r_0033 + 1.3228e-05 prot_C5DLG6 => AMP + H+  (cytoplasm)
   Genes: PDE1 [C5DLG6_LACTC]

39. 3',5'-cyclic-nucleotide phosphodiesterase (No2)
   pmet_r_0033 + 1.3228e-05 prot_C5DFY9 => AMP + H+  (cytoplasm)
   Genes: PDE2 [C5DFY9_LACTC]

40. ATP adenylyltransferase, EC 2.7.7.5, 2.7.7.53
   ADP + ATP + H+ => P(1),P(4)-bis(5'-adenosyl) tetraphosphate + phosphate  (cytoplasm)
   Genes: APA2 [C5DK05_LACTC]

41. ATP adenylyltransferase, EC 2.7.7.5, 2.7.7.53
   ADP + GTP + H+ => P1-(5'-adenosyl),P4-(5'-guanosyl) tetraphosphate + phosphate  (cytoplasm)
   Genes: APA1 [YCL050C]

42. ATP adenylyltransferase, EC 2.7.7.5, 2.7.7.53
   GDP + GTP + H+ => P(1),P(4)-bis(5'-guanosyl) tetraphosphate + phosphate  (cytoplasm)
   Genes: APA1 [YCL050C]

43. ATPase, cytosolic, EC 3.6.1.5, 3.6.3.6
   ATP [cytoplasm] + H2O [cytoplasm] => ADP [cytoplasm] + H+ [extracellular] + phosphate [cytoplasm]
   Genes: YND1 [C5DJ36_LACTC]

44. nucleoside diphosphatase, EC 3.6.1.5
   ADP + H2O => AMP + H+ + phosphate  (cytoplasm)
   Genes: YND1 [C5DJ36_LACTC]

45. nucleoside diphosphatase, EC 3.6.1.5
   GDP + H2O => GMP + H+ + phosphate  (cytoplasm)
   Genes: YND1 [C5DJ36_LACTC]

46. nucleoside diphosphatase, EC 3.6.1.5
   H2O + UDP => H+ + phosphate + UMP  (cytoplasm)
   Genes: YND1 [C5DJ36_LACTC]

47. nucleoside triphosphatase, EC 3.6.1.5
   GTP + H2O => GDP + H+ + phosphate  (cytoplasm)
   Genes: FUN12 [C5DG14_LACTC] or DNM1 [C5DGL7_LACTC] or YND1 [C5DJ36_LACTC]

48. sulfate adenylyltransferase (ADP), EC 2.7.7.5, 2.7.7.53
   ADP + H+ + sulphate => 5'-adenylyl sulfate + phosphate  (cytoplasm)
   Genes: APA1 [YCL050C]

49. adenylyl-sulfate kinase (No1)
   5'-adenylyl sulfate + ATP + 6.3131e-05 prot_C5DGL6 => 3'-phospho-5'-adenylyl sulfate + ADP + H+  (cytoplasm)
   Genes: MET14 [C5DGL6_LACTC]

50. ureidoglycolate hydrolase, EC 4.3.2.3
   2 H+ + H2O + ureidoglycolic acid => 2 ammonium + CO2 + glyoxylate  (cytoplasm)
   Genes: DAL3 [C5DIM9_LACTC] or C5DBE1_LACTC

51. 3',5'-cyclic-nucleotide phosphodiesterase (No1)
   3',5'-cyclic dAMP + H2O + 1.3228e-05 prot_C5DFY9 => dAMP + H+  (cytoplasm)
   Genes: PDE2 [C5DFY9_LACTC]

52. 3',5'-cyclic-nucleotide phosphodiesterase (No1)
   3',5'-cyclic IMP + H2O + 1.3228e-05 prot_C5DFY9 => H+ + IMP  (cytoplasm)
   Genes: PDE2 [C5DFY9_LACTC]

53. 3',5'-cyclic-nucleotide phosphodiesterase (No1)
   3',5'-cyclic GMP + H2O + 1.3228e-05 prot_C5DFY9 => GMP + H+  (cytoplasm)
   Genes: PDE2 [C5DFY9_LACTC]

54. 3',5'-cyclic-nucleotide phosphodiesterase (No1)
   3',5'-cyclic CMP + H2O + 1.3228e-05 prot_C5DFY9 => CMP + H+  (cytoplasm)
   Genes: PDE2 [C5DFY9_LACTC]

55. adenine deaminase (No1)
   adenine + H+ + H2O + 5.0505e-05 prot_C5DCW0 => ammonium + hypoxanthine  (cytoplasm)
   Genes: AAH1 [C5DCW0_LACTC]

56. adenosine deaminase (No1)
   adenosine + H+ + H2O + 5.0505e-05 prot_C5DCW0 => ammonium + inosine  (cytoplasm)
   Genes: AAH1 [C5DCW0_LACTC]

57. adenylate kinase (arm)
   AMP + ATP => pmet_r_0148  (cytoplasm)
   Genes: FAP7 [C5E211_LACTC] or ADK1 [C5DI74_LACTC]

58. adenylate kinase (No1)
   pmet_r_0148 + 5.5556e-06 prot_C5E211 => 2 ADP  (cytoplasm)
   Genes: FAP7 [C5E211_LACTC]

59. adenylate kinase (No2)
   pmet_r_0148 + 5.5556e-06 prot_C5DI74 => 2 ADP  (cytoplasm)
   Genes: ADK1 [C5DI74_LACTC]

60. deoxyadenosine deaminase (No1)
   2'-deoxyadenosine + H+ + H2O + 5.0505e-05 prot_C5DCW0 => 2'-deoxyinosine + ammonium  (cytoplasm)
   Genes: AAH1 [C5DCW0_LACTC]

61. nucleoside diphosphate kinase (No1)
   ATP + dTDP + 2.0886e-05 prot_C5DCL3 => ADP + dTTP  (cytoplasm)
   Genes: YNK1 [C5DCL3_LACTC]

62. nucleoside diphosphate kinase (No1)
   ATP + GDP + 1.0522e-06 prot_C5DCL3 => ADP + GTP  (cytoplasm)
   Genes: YNK1 [C5DCL3_LACTC]

63. nucleoside-diphosphate kinase (ATP:UDP) (No1)
   ATP + UDP + 1.0522e-06 prot_C5DCL3 => ADP + UTP  (cytoplasm)
   Genes: YNK1 [C5DCL3_LACTC]

64. nucleoside triphosphatase, EC 3.6.1.5
   H2O + UTP => H+ + phosphate + UDP  (cytoplasm)
   Genes: YND1 [C5DJ36_LACTC]

65. purine-nucleoside phosphorylase (No1)
   nicotinamide ribose + phosphate + 4.9603e-06 prot_C5DCI5 + 4.9603e-06 prot_C5DLR5 + 4.9603e-06 prot_C5E222 => alpha-D-ribose 1-phosphate(2-) + H+ + nicotinamide  (cytoplasm)
   Genes: URH1 [C5DLR5_LACTC] and MEU1 [C5DCI5_LACTC] and PNP1 [C5E222_LACTC]

66. pyruvate kinase (No1)
   ADP + H+ + phosphoenolpyruvate + 1.1973e-06 prot_C5DG09 => ATP + pyruvate  (cytoplasm)
   Genes: PYK2 [C5DG09_LACTC]

67. ribonucleotide reductase (arm)
   ADP + TRX1 => pmet_r_0974  (cytoplasm)
   Genes: RNR1 [C5DEU8_LACTC] or RNR3 [YIL066C] or RNR2 [C5DCL1_LACTC]

68. ribonucleotide reductase (No1)
   pmet_r_0974 + 0.00095785 prot_C5DEU8 => dADP + H2O + TRX1 disulphide  (cytoplasm)
   Genes: RNR1 [C5DEU8_LACTC]

69. ribonucleotide reductase (No2)
   pmet_r_0974 + 0.00095785 prot_C5DCL1 => dADP + H2O + TRX1 disulphide  (cytoplasm)
   Genes: RNR2 [C5DCL1_LACTC]

70. ribonucleotide reductase (arm)
   ADP + TRX1 => pmet_r_0975  (nucleus)
   Genes: RNR1 [C5DEU8_LACTC] or RNR3 [YIL066C] or RNR2 [C5DCL1_LACTC]

71. ribonucleotide reductase (No1)
   0.00095785 prot_C5DEU8 [cytoplasm] + pmet_r_0975 [nucleus] => dADP [nucleus] + H2O [nucleus] + TRX1 disulphide [nucleus]
   Genes: RNR1 [C5DEU8_LACTC]

72. ribonucleotide reductase (No2)
   0.00095785 prot_C5DCL1 [cytoplasm] + pmet_r_0975 [nucleus] => dADP [nucleus] + H2O [nucleus] + TRX1 disulphide [nucleus]
   Genes: RNR2 [C5DCL1_LACTC]

73. ribonucleotide reductase (arm)
   CDP + TRX1 => pmet_r_0977  (nucleus)
   Genes: RNR1 [C5DEU8_LACTC] or RNR3 [YIL066C] or RNR2 [C5DCL1_LACTC]

74. ribonucleotide reductase (No1)
   0.00095785 prot_C5DEU8 [cytoplasm] + pmet_r_0977 [nucleus] => dCDP [nucleus] + H2O [nucleus] + TRX1 disulphide [nucleus]
   Genes: RNR1 [C5DEU8_LACTC]

75. ribonucleotide reductase (No2)
   0.00095785 prot_C5DCL1 [cytoplasm] + pmet_r_0977 [nucleus] => dCDP [nucleus] + H2O [nucleus] + TRX1 disulphide [nucleus]
   Genes: RNR2 [C5DCL1_LACTC]

76. ribonucleotide reductase (arm)
   GDP + TRX1 => pmet_r_0978  (cytoplasm)
   Genes: RNR1 [C5DEU8_LACTC] or RNR3 [YIL066C] or RNR2 [C5DCL1_LACTC]

77. ribonucleotide reductase (No1)
   0.00095785 prot_C5DEU8 + pmet_r_0978 => dGDP + H2O + TRX1 disulphide  (cytoplasm)
   Genes: RNR1 [C5DEU8_LACTC]

78. deoxyguanylate kinase (dGMP:ATP) (reversible), EC 2.7.4.8
   ADP + dGDP => ATP + dGMP  (cytoplasm)
   Genes: GUK1 [C5DLZ8_LACTC]

79. deoxyguanylate kinase (dGMP:ATP), EC 2.7.4.8
   ATP + dGMP => ADP + dGDP  (cytoplasm)
   Genes: GUK1 [C5DLZ8_LACTC]

80. nucleoside diphosphate kinase (No1)
   ATP + dGDP + 1.0522e-06 prot_C5DCL3 => ADP + dGTP  (cytoplasm)
   Genes: YNK1 [C5DCL3_LACTC]

81. ribonucleotide reductase (No2)
   0.00095785 prot_C5DCL1 + pmet_r_0978 => dGDP + H2O + TRX1 disulphide  (cytoplasm)
   Genes: RNR2 [C5DCL1_LACTC]

82. ribonucleotide reductase (arm)
   GDP + TRX1 => pmet_r_0979  (nucleus)
   Genes: RNR1 [C5DEU8_LACTC] or RNR3 [YIL066C] or RNR2 [C5DCL1_LACTC]

83. ribonucleotide reductase (No1)
   0.00095785 prot_C5DEU8 [cytoplasm] + pmet_r_0979 [nucleus] => dGDP [nucleus] + H2O [nucleus] + TRX1 disulphide [nucleus]
   Genes: RNR1 [C5DEU8_LACTC]

84. ribonucleotide reductase (No2)
   0.00095785 prot_C5DCL1 [cytoplasm] + pmet_r_0979 [nucleus] => dGDP [nucleus] + H2O [nucleus] + TRX1 disulphide [nucleus]
   Genes: RNR2 [C5DCL1_LACTC]

85. sulfate adenylyltransferase (No1)
   ATP + H+ + sulphate + 1.1384e-05 prot_C5DCC5 => 5'-adenylyl sulfate + diphosphate  (cytoplasm)
   Genes: MET3 [C5DCC5_LACTC]

86. allantoinase, reaction, EC 3.5.2.5
   allantoin + H2O => allantoate + H+  (cytoplasm)
   Genes: DAL1 [C5DIX9_LACTC]

87. allantoinase, reaction (reversible), EC 3.5.2.5
   allantoate + H+ => allantoin + H2O  (cytoplasm)
   Genes: DAL1 [C5DIX9_LACTC]

88. nucleoside diphosphatase, EC 3.6.1.5
   CDP + H2O => CMP + H+ + phosphate  (cytoplasm)
   Genes: YND1 [C5DJ36_LACTC]

89. nucleoside diphosphatase, EC 3.6.1.5
   H2O + IDP => H+ + IMP + phosphate  (cytoplasm)
   Genes: YND1 [C5DJ36_LACTC]

90. nucleoside triphosphatase, EC 3.6.1.5
   CTP + H2O => CDP + H+ + phosphate  (cytoplasm)
   Genes: YND1 [C5DJ36_LACTC]

91. nucleoside diphosphate kinase (No1)
   ATP + CDP + 1.0522e-06 prot_C5DCL3 => ADP + CTP  (cytoplasm)
   Genes: YNK1 [C5DCL3_LACTC]

92. ribonucleotide reductase (arm)
   CDP + TRX1 => pmet_r_0976  (cytoplasm)
   Genes: RNR1 [C5DEU8_LACTC] or RNR3 [YIL066C] or RNR2 [C5DCL1_LACTC]

93. ribonucleotide reductase (No1)
   0.00095785 prot_C5DEU8 + pmet_r_0976 => dCDP + H2O + TRX1 disulphide  (cytoplasm)
   Genes: RNR1 [C5DEU8_LACTC]

94. nucleoside diphosphate kinase (No1)
   ATP + dCDP + 1.0522e-06 prot_C5DCL3 => ADP + dCTP  (cytoplasm)
   Genes: YNK1 [C5DCL3_LACTC]

95. ribonucleotide reductase (No2)
   0.00095785 prot_C5DCL1 + pmet_r_0976 => dCDP + H2O + TRX1 disulphide  (cytoplasm)
   Genes: RNR2 [C5DCL1_LACTC]

96. nucleoside triphosphatase, EC 3.6.1.5
   H2O + ITP => H+ + IDP + phosphate  (cytoplasm)
   Genes: YND1 [C5DJ36_LACTC]

97. nucleoside diphosphate kinase (No1)
   ATP + IDP + 1.0522e-06 prot_C5DCL3 => ADP + ITP  (cytoplasm)
   Genes: YNK1 [C5DCL3_LACTC]

98. phosphoglucomutase, EC 5.4.2.2
   D-glucose 6-phosphate => D-glucose 1-phosphate  (cytoplasm)
   Genes: PGM2 [YMR105C] or PGM1 [C5DGF0_LACTC]

99. phosphoglucomutase (reversible), EC 5.4.2.2
   D-glucose 1-phosphate => D-glucose 6-phosphate  (cytoplasm)
   Genes: PGM2 [YMR105C] or PGM1 [C5DGF0_LACTC]

100. nucleoside diphosphate kinase (No1)
   ATP + dIDP + 1.0522e-06 prot_C5DCL3 => ADP + dITP  (cytoplasm)
   Genes: YNK1 [C5DCL3_LACTC]

101. nucleoside diphosphate kinase (reversible) (No1)
   ADP + dITP + 2.0886e-05 prot_C5DCL3 => ATP + dIDP  (cytoplasm)
   Genes: YNK1 [C5DCL3_LACTC]

102. nucleoside diphosphate kinase (No1)
   ATP + dUDP + 1.0522e-06 prot_C5DCL3 => ADP + dUTP  (cytoplasm)
   Genes: YNK1 [C5DCL3_LACTC]

103. nucleoside diphosphate kinase (reversible) (No1)
   ADP + dUTP + 2.0886e-05 prot_C5DCL3 => ATP + dUDP  (cytoplasm)
   Genes: YNK1 [C5DCL3_LACTC]

104. guanosine phosphorylase (No1)
   guanosine [mitochondrion] + phosphate [mitochondrion] + 4.7081e-06 prot_C5E222 [cytoplasm] => alpha-D-ribose 1-phosphate(2-) [mitochondrion] + guanine [mitochondrion]
   Genes: PNP1 [C5E222_LACTC]

105. guanosine phosphorylase (reversible) (No1)
   alpha-D-ribose 1-phosphate(2-) [mitochondrion] + guanine [mitochondrion] + 1.7581e-06 prot_C5E222 [cytoplasm] => guanosine [mitochondrion] + phosphate [mitochondrion]
   Genes: PNP1 [C5E222_LACTC]